# Phenylalanine, tyrosine and tryptophan biosynthesis - Candidatus Desulfovibrio trichonymphae
KEGG pathway dtr00400
Organism: Candidatus Desulfovibrio trichonymphae (Prokaryotes > Bacteria > Thermodesulfobacteriota > Desulfovibrio)
Genes are placed on KEGG's reference pathway by orthology. The organism may not use every step.
Class: Metabolism > Amino acid metabolism

Tryptophan biosynthesis, chorismate => tryptophan (module M00023, complete in this genome)
1. Chorismate => Anthranilate. Chorismate + Ammonia <=> Anthranilate + Pyruvate + H2O (R00985, EC 4.1.3.27). Catalysed by anthranilate synthase component I: trpE (RSDT_0524); anthranilate synthase/phosphoribosyltransferase: trpGD (RSDT_0523). Alternatively: Chorismate + L-Glutamine <=> Anthranilate + Pyruvate + L-Glutamate (R00986, EC 4.1.3.27). Catalysed by anthranilate synthase component I: trpE; anthranilate synthase/phosphoribosyltransferase: trpGD.
2. Anthranilate <=> N-(5-Phospho-D-ribosyl)anthranilate. N-(5-Phospho-D-ribosyl)anthranilate + Diphosphate <=> Anthranilate + 5-Phospho-alpha-D-ribose 1-diphosphate (R01073, EC 2.4.2.18). Catalysed by anthranilate synthase/phosphoribosyltransferase: trpGD.
3. N-(5-Phospho-D-ribosyl)anthranilate <=> 1-(2-Carboxyphenylamino)-1-deoxy-D-ribulose 5-phosphate (R03509, EC 5.3.1.24). Catalysed by phosphoribosylanthranilate isomerase: trpF (RSDT_0521).
4. 1-(2-Carboxyphenylamino)-1-deoxy-D-ribulose 5-phosphate <=> Indoleglycerol phosphate. 1-(2-Carboxyphenylamino)-1-deoxy-D-ribulose 5-phosphate <=> Indoleglycerol phosphate + CO2 + H2O (R03508, EC 4.1.1.48). Catalysed by indole-3-glycerol phosphate synthase: trpC (RSDT_0522).
5. Indoleglycerol phosphate <=> L-Tryptophan. L-Serine + Indoleglycerol phosphate <=> L-Tryptophan + D-Glyceraldehyde 3-phosphate + H2O (R02722, EC 4.2.1.20). Catalysed by tryptophan synthase alpha chain: trpA (RSDT_0519); tryptophan synthase beta chain: trpB (RSDT_0520).

Shikimate pathway, phosphoenolpyruvate + erythrose-4P => chorismate (module M00022, partly present)
1. Phosphoenolpyruvate + D-Erythrose 4-phosphate => 2-Dehydro-3-deoxy-D-arabino-heptonate 7-phosphate. Reaction R01826. No gene is listed for this step.
2. 2-Dehydro-3-deoxy-D-arabino-heptonate 7-phosphate => 3-Dehydroquinate. Reaction R03083. No gene is listed for this step.
3. 3-Dehydroquinate <=> 3-Dehydroshikimate. 3-Dehydroquinate <=> 3-Dehydroshikimate + H2O (R03084, EC 4.2.1.10). Catalysed by 3-dehydroquinate dehydratase II: aroQ (RSDT_0564).
4. 3-Dehydroshikimate <=> Shikimate. Reaction R02413. No gene is listed for this step.
5. Shikimate => Shikimate 3-phosphate. ATP + Shikimate <=> ADP + Shikimate 3-phosphate (R02412, EC 2.7.1.71). Catalysed by shikimate kinase: aroK (RSDT_0983), aroL (RSDT_0165).
6. Shikimate 3-phosphate <=> 5-O-(1-Carboxyvinyl)-3-phosphoshikimate. Phosphoenolpyruvate + Shikimate 3-phosphate <=> Orthophosphate + 5-O-(1-Carboxyvinyl)-3-phosphoshikimate (R03460, EC 2.5.1.19). Catalysed by 3-phosphoshikimate 1-carboxyvinyltransferase: aroA (RSDT_0003).
7. 5-O-(1-Carboxyvinyl)-3-phosphoshikimate => Chorismate. 5-O-(1-Carboxyvinyl)-3-phosphoshikimate <=> Chorismate + Orthophosphate (R01714, EC 4.2.3.5). Catalysed by chorismate synthase: aroC (RSDT_0217).

Phenylalanine biosynthesis, chorismate => phenylpyruvate => phenylalanine (module M00024, partly present)
1. Chorismate <=> Prephenate (R01715, EC 5.4.99.5). Catalysed by chorismate mutase / prephenate dehydratase: pheA (RSDT_0004); chorismate mutase / prephenate dehydrogenase: tyrA (RSDT_0002).
2. Prephenate => Phenylpyruvate. Prephenate <=> Phenylpyruvate + H2O + CO2 (R01373, EC 4.2.1.51). Catalysed by chorismate mutase / prephenate dehydratase: pheA.
3. Phenylpyruvate <=> L-Phenylalanine. L-Phenylalanine + 2-Oxoglutarate <=> Phenylpyruvate + L-Glutamate (R00694, EC 2.6.1.1, 2.6.1.9). Catalysed by aspartate aminotransferase: aspB (RSDT_0548); histidinol-phosphate aminotransferase: hisC (RSDT_0161); aspartate aminotransferase: yhdR (RSDT_0562).

Tyrosine biosynthesis, chorismate => HPP => tyrosine (module M00025, partly present)
1. Chorismate <=> Prephenate. Reaction R01715 (pheA, tyrA), as in step 1 of module M00024.
2. Prephenate <=> 3-(4-Hydroxyphenyl)pyruvate. Prephenate + NAD+ <=> 3-(4-Hydroxyphenyl)pyruvate + CO2 + NADH + H+ (R01728, EC 1.3.1.12). Catalysed by chorismate mutase / prephenate dehydrogenase: tyrA.
3. 3-(4-Hydroxyphenyl)pyruvate <=> L-Tyrosine. L-Tyrosine + 2-Oxoglutarate <=> 3-(4-Hydroxyphenyl)pyruvate + L-Glutamate (R00734, EC 2.6.1.1, 2.6.1.9). Catalysed by aspartate aminotransferase: aspB; histidinol-phosphate aminotransferase: hisC; aspartate aminotransferase: yhdR.

Further reactions
* L-Arogenate => L-Phenylalanine. L-Arogenate <=> L-Phenylalanine + H2O + CO2 (R00691, EC 4.2.1.51). Catalysed by chorismate mutase / prephenate dehydratase: pheA.
* Indoleglycerol phosphate <=> Indole. Indoleglycerol phosphate <=> Indole + D-Glyceraldehyde 3-phosphate (R02340, EC 4.2.1.20). Catalysed by tryptophan synthase alpha chain: trpA; tryptophan synthase beta chain: trpB.
* Indole => L-Tryptophan. L-Serine + Indole <=> L-Tryptophan + H2O (R00674, EC 4.2.1.20). Catalysed by tryptophan synthase alpha chain: trpA; tryptophan synthase beta chain: trpB.
* 6-Deoxy-5-ketofructose 1-phosphate + L-Aspartate 4-semialdehyde => 2-Amino-3,7-dideoxy-D-threo-hept-6-ulosonic acid. L-Aspartate 4-semialdehyde + 6-Deoxy-5-ketofructose 1-phosphate <=> 2-Amino-3,7-dideoxy-D-threo-hept-6-ulosonic acid + Hydroxypyruvaldehyde phosphate (R08568, EC 2.2.1.10). Catalysed by fructose-bisphosphate aldolase / 2-amino-3,7-dideoxy-D-threo-hept-6-ulosonate synthase: fbaB (RSDT_0006).
* 2-Amino-3,7-dideoxy-D-threo-hept-6-ulosonic acid => 3-Dehydroquinate. 2-Amino-3,7-dideoxy-D-threo-hept-6-ulosonic acid + H2O + NAD+ <=> 3-Dehydroquinate + Ammonia + NADH + H+ (R08569, EC 1.4.1.24). Catalysed by 3-dehydroquinate synthase II: aroB (RSDT_0005).

Modules complete in this genome
* Tryptophan biosynthesis, chorismate => tryptophan (M00023)
